Organism: Natrinema salaciae. Proteins placed by automatic annotation (unreviewed entries).

Member: purine-nucleoside phosphorylase (EC 2.4.2.1). Genes: SAMN04489841_4342 (A0A1H9RBS0)
  a purine D-ribonucleoside + phosphate = a purine nucleobase + alpha-D-ribose 1-phosphate [RHEA:19805]

Pathway: purine nucleoside salvage (purine metabolism) in Natrinema salaciae.
